Protein biosynthesis > organelle machinery > mitochondrial ribosome > small ribosomal subunit proteome > component mtRPS15
Petunia axillaris, MapMan bin assignment (PLAZA 5.0)

Identifier: 17.7.1.2.13
Parent bin: Protein biosynthesis > organelle machinery > mitochondrial ribosome > small ribosomal subunit proteome

Genes assigned to this bin (1):
- Peaxi162Scf00045g02127
